Chromatin organisation > post-translational histone modification > histone acetylation > NuA4 histone acetyltransferase complex > Piccolo module > methylation reader component ING1
Ananas comosus, MapMan bin assignment (PLAZA 5.0)

Identifier: 12.3.1.1.1.4
Parent bin: Chromatin organisation > post-translational histone modification > histone acetylation > NuA4 histone acetyltransferase complex > Piccolo module

Genes assigned to this bin (3):
- Aco009716
- Aco014621
- Aco021947
